Phospholipid biosynthesis in Dyadobacter fermentans DSM 18053

Genome GCF_000023125.1 (Bacteroidota); 5 of 8 orthologous groups present.

- PlsC, 1-acyl-sn-glycerol-3-phosphate acyltransferase (COG0204; EC 2.3.1.51): DFER_RS09845 (WP_015811476.1, 1287 aa), DFER_RS18060 (WP_015813091.1, 334 aa), DFER_RS20690 (WP_015813605.1, 281 aa), DFER_RS28395 (WP_015815118.1, 244 aa)
- CdsA, CDP-diglyceride synthetase (COG0575; EC 2.7.7.41): DFER_RS14790 (WP_015812457.1, 277 aa)
- Psd, Phosphatidylserine decarboxylase (COG0688; EC 4.1.1.65): DFER_RS17640 (WP_015813008.1, 219 aa)
- PgsA, Phosphatidylglycerophosphate synthase (COG0558; EC 2.7.8.5): DFER_RS12595 (WP_015812019.1, 319 aa)
- PgpB, Membrane-associated phospholipid phosphatase (COG0671; EC 3.1.3.27): DFER_RS02080 (WP_012780039.1, 192 aa)
Not found in this genome: PlsB (COG2937), Cls (COG1502), PgpA (COG1267)
